Threonine and Lysine Metabolism in Aquamicrobium defluvii W13Z1
Subsystem of EMBL GEMs Aquamicrobium defluvii W13Z1, a genome-scale metabolic model of Aquamicrobium defluvii W13Z1. It holds 13 reactions and 17 genes.
The model file names no subsystems; reactions are grouped by the subsystem or pathway that their identifiers have in BiGG, VMH, KEGG or MetaCyc, so a group may be only a fragment of its pathway.

- L-Aspartate + ATP ⇌ 4-Phospho-L-aspartate + ADP in the cytosol. Aspartate kinase (EC 2.7.2.4), encoded by WP_035027117.1.
- L-Aspartate 4-semialdehyde + Nicotinamide adenine dinucleotide phosphate + Phosphate ⇌ 4-Phospho-L-aspartate + H+ + Nicotinamide adenine dinucleotide phosphate - reduced in the cytosol. Aspartate-semialdehyde dehydrogenase (EC 1.2.1.11), encoded by WP_035022297.1.
- L-Allo-threonine + Nicotinamide adenine dinucleotide phosphate ⇌ L-2-Amino-3-oxobutanoate + H+ + Nicotinamide adenine dinucleotide phosphate - reduced in the cytosol. L-allo-threonine dehydrogenase (EC 1.1.1.381), encoded by WP_035031694.1.
- L-Homoserine + Nicotinamide adenine dinucleotide phosphate ⇌ L-Aspartate 4-semialdehyde + H+ + Nicotinamide adenine dinucleotide phosphate - reduced in the cytosol. Homoserine dehydrogenase (NADPH) (EC 1.1.1.3), encoded by WP_035032471.1.
- L-Aspartate 4-semialdehyde + Pyruvate → 2,3-Dihydrodipicolinate + H+ + 2 H2O in the cytosol. Dihydrodipicolinate synthase, encoded by WP_035028960.1 or WP_035033341.1 or WP_084496559.1.
- 2,3-Dihydrodipicolinate + H+ + Nicotinamide adenine dinucleotide phosphate - reduced → Nicotinamide adenine dinucleotide phosphate + 2,3,4,5-Tetrahydrodipicolinate in the cytosol. Dihydrodipicolinate reductase (NADPH) (EC 1.3.1.26), encoded by WP_035025218.1 or WP_035028649.1.
- H2O + Succinyl-CoA + 2,3,4,5-Tetrahydrodipicolinate → Coenzyme A + N-Succinyl-2-L-amino-6-oxoheptanedioate in the cytosol. Tetrahydrodipicolinate succinylase (EC 2.3.1.117), encoded by WP_035026500.1.
- 2-Oxoglutarate + N-Succinyl-LL-2,6-diaminoheptanedioate ⇌ L-Glutamate + N-Succinyl-2-L-amino-6-oxoheptanedioate in the cytosol. Succinyldiaminopimelate transaminase (EC 2.6.1.17), encoded by WP_035026380.1.
- ATP + L-Homoserine → ADP + H+ + O-Phospho-L-homoserine in the cytosol. Homoserine kinase (EC 2.7.1.39), encoded by WP_035023256.1.
- H2O + O-Phospho-L-homoserine → Phosphate + L-Threonine in the cytosol. Threonine synthase (EC 4.2.3.1), encoded by WP_035023238.1.
- H2O + N-Succinyl-LL-2,6-diaminoheptanedioate → LL-2,6-Diaminoheptanedioate + Succinate in the cytosol. Succinyl-diaminopimelate desuccinylase (EC 3.5.1.18), encoded by WP_035024102.1 or WP_035026591.1.
- LL-2,6-Diaminoheptanedioate ⇌ Meso-2,6-Diaminoheptanedioate in the cytosol. Diaminopimelate epimerase (EC 5.1.1.7), encoded by WP_035027305.1.
- Meso-2,6-Diaminoheptanedioate + H+ → CO2 + L-Lysine in the cytosol. Diaminopimelate decarboxylase (EC 4.1.1.20), encoded by WP_035022148.1.